Pentose phosphate pathway in Ammonifex degensii KC4

Class: Carbohydrate degradation. Proteins placed by automatic annotation (unreviewed entries).

Sub-pathway: D-glyceraldehyde 3-phosphate and beta-D-fructose 6-phosphate from D-ribose 5-phosphate and D-xylulose 5-phosphate (non-oxidative stage)
Step 2 of 3: transaldolase (EC 2.2.1.2). Genes: tal (Adeg_1864, C9R9G8), tal (Adeg_0057, C9RAC4)
  D-sedoheptulose 7-phosphate + D-glyceraldehyde 3-phosphate = D-erythrose 4-phosphate + beta-D-fructose 6-phosphate [RHEA:17053]
